A KEGG organism pathway
Organism: Alcanivorax sp. ALC70 (Prokaryotes > Bacteria > other Gammaproteobacteria > Alcanivorax)
Genes are placed on KEGG's reference pathway by orthology. The organism may not use every step.

## Reactions
- D-Glucose 1-phosphate <=> D-Glucose 6-phosphate (R08639, EC 5.4.2.2). Catalysed by phosphomannomutase / phosphoglucomutase: algC_3 (ASALC70_04117).
- D-Glucose 6-phosphate <=> D-Fructose 6-phosphate (R00771, EC 5.3.1.9). Catalysed by glucose-6-phosphate isomerase: pgi (ASALC70_04115).
- UDP-glucose => Cellulose. UDP-glucose + Cellulose <=> UDP + Cellulose (R02889, EC 2.4.1.12). Catalysed by cellulose synthase (UDP-forming): acsAB (ASALC70_04106).

This pathway is Starch and sucrose metabolism - Alcanivorax sp. ALC70.
KEGG pathway alca00500
Class: Metabolism > Carbohydrate metabolism
